# External stimuli response > light > red/far red light

Organism: Solanum tuberosum
Source: MapMan bin assignment (PLAZA 5.0)

External stimuli response > light > red/far red light > phytochrome photoreceptor (PHY) (5):
- LOC102588382 (phytochrome E)
- C-PHYA (type A phytochrome)
- LOC102595581 (phytochrome C)
- LOC102577925 (phytochrome B)
- LOC102580316 (phytochrome B-like)

External stimuli response > light > red/far red light > PHY-A translocation regulator (FHY1/FHL) (1):
LOC102597420

External stimuli response > light > red/far red light > substrate adaptor module of CUL4-DDB1 ubiquitin ligase complex (4):
- LOC102605430 (E3 ubiquitin-protein ligase COP1-like)
- PGSC0003DMG400012163
- LOC102593062 (protein SUPPRESSOR OF PHYA-105 1-like)
- LOC102592355 (E3 ubiquitin-protein ligase COP1-like)

External stimuli response > light > red/far red light > substrate adaptor of  phytochrome signalling SCF ubiquitin ligase (EID1) (1):
LOC102593525

External stimuli response > light > red/far red light > substrate adaptor of phytochrome signalling SCF ubiquitin ligase (AFR) (1):
- LOC102605680 (F-box/kelch-repeat protein At1g30090)

External stimuli response > light > red/far red light > transcriptional regulator (PIF) (4):
- LOC102583507 (transcription factor PIF1-like)
- LOC102585610 (transcription factor PIF1-like)
- LOC102604886 (transcription factor PIF4)
- LOC102604891 (transcription factor PIF3-like)

External stimuli response > light > red/far red light > phytochrome-mediated agravitropism (1):
LOC102585334

Identifier: 26.1.1
Parent bin: External stimuli response > light
Child terms with annotated genes: External stimuli response > light > red/far red light > phytochrome photoreceptor (PHY) (5); External stimuli response > light > red/far red light > PHY-A translocation regulator (FHY1/FHL) (1); External stimuli response > light > red/far red light > substrate adaptor module of CUL4-DDB1 ubiquitin ligase complex (4); External stimuli response > light > red/far red light > substrate adaptor of  phytochrome signalling SCF ubiquitin ligase (EID1) (1); External stimuli response > light > red/far red light > substrate adaptor of phytochrome signalling SCF ubiquitin ligase (AFR) (1); External stimuli response > light > red/far red light > transcriptional regulator (PIF) (4); External stimuli response > light > red/far red light > phytochrome-mediated agravitropism (1)
